Coenzyme metabolism > chlorophyll metabolism > chlorophyll biosynthesis > chlorophyll synthase (CHLG)
Zostera marina, MapMan bin assignment (PLAZA 5.0)

Identifier: 7.13.1.5
Parent bin: Coenzyme metabolism > chlorophyll metabolism > chlorophyll biosynthesis

Genes assigned to this bin (2):
- Zosma03g13850
- Zosma01g36690
